pyrimidine deoxyribonucleosides degradation in Candidatus Scatosoma pullistercoris
Subsystem of SRR22360832_bin.23 (ParkinsonLab/Chicken_microbiome), a genome-scale metabolic model of Candidatus Scatosoma pullistercoris. It holds 9 reactions and 2 genes.

- Phosphate + Thymidine <-> Thymine + deoxyribose-1-phosphate in the cytosol. thymidine:phosphate deoxy-alpha-D-ribosyltransferase (EC 2.4.2.2, 2.4.2.4), encoded by k141_249701_5040_6236. KEGG R01570; MetaNetX MNXR104887.
- Phosphate + Deoxyguanosine <-> deoxyribose-1-phosphate + Guanine in the cytosol. Deoxyguanosine:orthophosphate ribosyltransferase (EC 2.4.2.2, 2.4.2.4), encoded by k141_249701_5040_6236 or k141_249701_2134_2823. KEGG R01969; MetaNetX MNXR103346.
- Phosphate + Deoxyuridine <-> Uracil + deoxyribose-1-phosphate in the cytosol. deoxyuridine:orthophosphate 2-deoxy-D-ribosyltransferase (EC 2.4.2.2, 2.4.2.4), encoded by k141_249701_5040_6236 or k141_249701_2134_2823. KEGG R02484; MetaNetX MNXR97818.
- Phosphate + Uridine <-> Uracil + Ribose 1-phosphate in the cytosol. Uridine:phosphate alpha-D-ribosyltransferase (EC 2.4.2.2, 2.4.2.3), encoded by k141_249701_5040_6236. KEGG R01876; MetaNetX MNXR103377.
- Phosphate + Cytidine <-> Ribose 1-phosphate + Cytosine in the cytosol. Cytidine:orthophosphate alpha-D-ribosyltransferase (EC 2.4.2.3, 2.4.2.2), encoded by k141_249701_5040_6236. KEGG R02296; MetaNetX MNXR103376.
- Phosphate + Deoxyinosine <-> deoxyribose-1-phosphate + HYXN in the cytosol. Deoxyinosine:orthophosphate ribosyltransferase (EC 2.4.2.2, 2.4.2.4), encoded by k141_249701_5040_6236 or k141_249701_2134_2823. KEGG R02748; MetaNetX MNXR103348.
- deoxyribose-1-phosphate + 5-FU <-> Phosphate + Floxuridine in the cytosol. 5-fluorodeoxyuridine:phosphate deoxy-alpha-D-ribosyltransferase (EC 2.4.2.2, 2.4.2.4), encoded by k141_249701_5040_6236. KEGG R08230; MetaNetX MNXR111791.
- Phosphate + N-D-Ribosylpyrimidine -> H+ + Ribose 1-phosphate + Pyrimidine in the cytosol. Pyrimidine-nucleoside:orthophosphate alpha-D-ribosyltransferase (EC 2.4.2.3, 2.4.2.2), encoded by k141_249701_5040_6236. KEGG R02298; MetaNetX MNXR107431.
- Phosphate + Doxifluridine <-> 5-FU + 5-Deoxyribose-1-phosphate in the cytosol. 5'-deoxy-5-fluorouridine:phosphate deoxy-alpha-D-ribosyltransferase (EC 2.4.2.2, 2.4.2.4), encoded by k141_249701_5040_6236. KEGG R08222; MetaNetX MNXR111786.